A KEGG organism pathway
Organism: Anthonomus grandis grandis (boll weevil) (Eukaryotes > Animals > Insects > Coleoptera)
The steps and any description are KEGG's general ones. This genome's genes are matched to them by orthology.
Only part of this genome's gene assignments is listed here.

Genes
Pop1 (126736283): ribonucleases P/MRP protein subunit POP1 [K01164; EC 3.1.26.5]
126749700: small subunit ribosomal RNA [K01979]
126739098: casein kinase II subunit alpha-like isoform X1 [K03097; EC 2.7.11.1]
CkIIalpha (126748776): casein kinase II subunit alpha isoform X1 [K03097; EC 2.7.11.1]
CkIIbeta (126736746): casein kinase II subunit beta [K03115]
eIF6 (126739521): translation initiation factor 6 [K03264]
Pop5 (126746959): ribonuclease P/MRP protein subunit POP5 [K03537; EC 3.1.26.5]
Pop4 (126746478): ribonuclease P protein subunit p29 [K03538; EC 3.1.26.5]
Rpp30 (126736789): uncharacterized protein LOC126736789 [K03539; EC 3.1.26.5]
drosha (126736320): ribonuclease 3 isoform X1 [K03685; EC 3.1.26.3]
Non1 (126736110): nucleolar GTP-binding protein [K06943]
RIOK1 (126737815): serine/threonine-protein kinase RIO1 [K07178; EC 2.7.11.1]
RIOK2 (126745515): serine/threonine-protein kinase RIO2 isoform X1 [K07179; EC 2.7.11.1]
Nmd3 (126748017): 60S ribosomal export protein NMD3 [K07562]
Ran (126741966): GTP-binding nuclear protein Ran [K07936]
Rtc1 (126747366): RNA 3'-terminal phosphate cyclase-like protein [K11108]
126747550: H/ACA ribonucleoprotein complex subunit 1 [K11128]
126741041: H/ACA ribonucleoprotein complex subunit 2 [K11129]
126734674: H/ACA ribonucleoprotein complex subunit 3 [K11130]
Nop60B (126739228): H/ACA ribonucleoprotein complex subunit 4 [K11131; EC 5.4.99.-]
126745990: RNA-binding protein NOB1 [K11883]
pcm (126740218): 5'-3' exoribonuclease 1 [K12618; EC 3.1.13.-]
Rat1 (126742719): 5'-3' exoribonuclease 2 homolog [K12619; EC 3.1.13.-]
hoip (126741681): U4/U6 small nuclear ribonucleoprotein SNU13 [K12845]
126748408: oligoribonuclease isoform X1 [K13288; EC 3.1.-.-]
126737528: nuclear RNA export factor 1-like isoform X1 [K14284]
126737891: nuclear RNA export factor 2-like [K14284]
Nxt1 (126745222): NTF2-related export protein [K14285]
126741918: exportin-1 [K14290]
126733657: small nucleolar RNA U3 [K14483]
126733662: small nucleolar RNA U3 [K14483]
l(1)G0020 (126741388): N-acetyltransferase 10 [K14521; EC 2.3.1.-]
Rpp25 (126741232): ribonuclease P protein subunit p25-like protein [K14525; EC 3.1.26.5]
126738564: ribonuclease P protein subunit p20-like isoform X1 [K14527; EC 3.1.26.5]
126750168: uncharacterized protein LOC126750168 [K14530; EC 3.1.26.5]
126748170: ribosome assembly protein 1 [K14536; EC 3.6.5.-]
126743496: nuclear GTP-binding protein [K14537]
126742349: nuclear GTP-binding protein [K14538]
126743841: large subunit GTPase 1 [K14539; EC 3.6.1.-]
Mat89Ba (126747113): U3 small nucleolar RNA-associated protein 22 [K14544]
126750266: ribosomal RNA-processing protein 7 [K14545]
126747515: U3 small nucleolar RNA-associated protein 5 [K14546]
l(3)72Dn (126739849): U3 small nucleolar RNA-associated protein 4 [K14548]
126745024: U3 small nucleolar RNA-associated protein 15 [K14549]
l(2)05287 (126741438): NET1-associated nuclear protein 1 (U3 small nucleolar RNA-associated protein 17) [K14552]
wcd (126741714): U3 small nucleolar RNA-associated protein 18 [K14553]
126750603: U3 small nucleolar RNA-associated protein 21 [K14554]
126750157: U3 small nucleolar RNA-associated protein 12 [K14556]
126739642: U3 small nucleolar RNA-associated protein 6 [K14557]
126742794: periodic tryptophan protein 2 [K14558]
126740669: U3 small nucleolar RNA-associated protein MPP10 [K14559]
126741520: U3 small nucleolar ribonucleoprotein protein IMP3 [K14560]
126742183: U3 small nucleolar ribonucleoprotein protein IMP4 [K14561]
Fib (126740255): rRNA 2'-O-methyltransferase fibrillarin [K14563; EC 2.1.1.-]
126748423: nucleolar protein 56 [K14564]
126735230: nucleolar protein 58 [K14565]
Bka (126747688): U3 small nucleolar RNA-associated protein 24 [K14566]
126746889: U3 small nucleolar RNA-associated protein 14 [K14567]
126733874: ribosomal RNA small subunit methyltransferase NEP1 [K14568; EC 2.1.1.260]
126750352: ribosome biogenesis protein BMS1 [K14569]
Rexo5 (126745790): RNA exonuclease [K14570; EC 3.1.-.-]
smid (126738264): ribosome biogenesis ATPase [K14571]
126744618: nucleolar protein 4 [K14573]
Sbds (126740335): ribosome maturation protein SDO1 [K14574]
126738375: ribosome biogenesis protein SPATA5 isoform X1 [K14575]
Ak6 (126747656): adenylate kinase isoenzyme 6 [K18532; EC 2.7.4.3]

This pathway is Ribosome biogenesis in eukaryotes - Anthonomus grandis grandis (boll weevil).
KEGG pathway agrg03008
Class: Genetic Information Processing > Translation
